# Pyruvate metabolism - Aerococcus urinaehominis
KEGG pathway auh00620
Organism: Aerococcus urinaehominis (Prokaryotes > Bacteria > Bacilli > Aerococcus)
Projected from a reference pathway through KEGG orthologs, so not all of it need apply to this organism.
Class: Metabolism > Carbohydrate metabolism

Pyruvate oxidation, pyruvate => acetyl-CoA (module M00307, complete in this genome):
(1) Pyruvate + Thiamin diphosphate => 2-(alpha-Hydroxyethyl)thiamine diphosphate. Pyruvate + Thiamin diphosphate <=> 2-(alpha-Hydroxyethyl)thiamine diphosphate + CO2 (R00014, EC 1.2.4.1). Catalysed by pyruvate dehydrogenase E1 component subunit alpha: AWM75_02935; pyruvate dehydrogenase E1 component subunit beta: AWM75_02930.
(2) 2-(alpha-Hydroxyethyl)thiamine diphosphate + Enzyme N6-(lipoyl)lysine <=> [Dihydrolipoyllysine-residue acetyltransferase] S-acetyldihydrolipoyllysine + Thiamin diphosphate (R03270, EC 1.2.4.1). Catalysed by pyruvate dehydrogenase E1 component subunit alpha: AWM75_02935; pyruvate dehydrogenase E1 component subunit beta: AWM75_02930.
(3) [Dihydrolipoyllysine-residue acetyltransferase] S-acetyldihydrolipoyllysine <=> Acetyl-CoA + Enzyme N6-(dihydrolipoyl)lysine. Acetyl-CoA + Enzyme N6-(dihydrolipoyl)lysine <=> CoA + [Dihydrolipoyllysine-residue acetyltransferase] S-acetyldihydrolipoyllysine (R02569, EC 2.3.1.12). Catalysed by pyruvate dehydrogenase E2 component (dihydrolipoyllysine-residue acetyltransferase): AWM75_02925.
Alternative to steps 1-3: Pyruvate => Acetyl-CoA. Pyruvate + CoA + NAD+ <=> Acetyl-CoA + CO2 + NADH + H+ (R00209, EC 1.2.1.104). Catalysed by pyruvate dehydrogenase E1 component subunit alpha: AWM75_02935; pyruvate dehydrogenase E1 component subunit beta: AWM75_02930; dihydrolipoyl dehydrogenase: AWM75_02920; pyruvate dehydrogenase E2 component (dihydrolipoyllysine-residue acetyltransferase): AWM75_02925.
(4) Enzyme N6-(dihydrolipoyl)lysine <=> Enzyme N6-(lipoyl)lysine. Enzyme N6-(dihydrolipoyl)lysine + NAD+ <=> Enzyme N6-(lipoyl)lysine + NADH + H+ (R07618, EC 1.8.1.4). Catalysed by dihydrolipoyl dehydrogenase: AWM75_02920.

Phosphate acetyltransferase-acetate kinase pathway, acetyl-CoA => acetate (module M00579, complete in this genome):
(1) Acetyl-CoA <=> Acetyl phosphate. Acetyl-CoA + Orthophosphate <=> CoA + Acetyl phosphate (R00230, EC 2.3.1.8). Catalysed by phosphate acetyltransferase: eutD (AWM75_02315).
(2) Acetyl phosphate <=> Acetate. ATP + Acetate <=> ADP + Acetyl phosphate (R00315, EC 2.7.2.1). Catalysed by acetate kinase: AWM75_07150.

Further reactions:
Phosphoenolpyruvate => Pyruvate. ATP + Pyruvate <=> ADP + Phosphoenolpyruvate (R00200, EC 2.7.1.40). Catalysed by pyruvate kinase: AWM75_00445, AWM75_06750.
Acetyl phosphate => Acetate. Acetyl phosphate + H2O <=> Acetate + Orthophosphate (R00317, EC 3.6.1.7). Catalysed by acylphosphatase: AWM75_06675.
Acetyl-CoA + Formate <=> Pyruvate. Acetyl-CoA + Formate <=> CoA + Pyruvate (R00212, EC 2.3.1.54). Catalysed by formate C-acetyltransferase: AWM75_01165.
Pyruvate => Oxaloacetate. ATP + Pyruvate + HCO3- <=> ADP + Orthophosphate + Oxaloacetate (R00344, EC 6.4.1.1). Catalysed by pyruvate carboxylase: AWM75_02880.
Acetyl-CoA => Malonyl-CoA. ATP + Acetyl-CoA + HCO3- <=> ADP + Orthophosphate + Malonyl-CoA (R00742, EC 6.4.1.2). Catalysed by acetyl-CoA carboxylase, biotin carboxylase subunit: AWM75_00155; acetyl-CoA carboxylase carboxyl transferase subunit alpha: AWM75_00165; acetyl-CoA carboxylase carboxyl transferase subunit beta: AWM75_00160; acetyl-CoA carboxylase biotin carboxyl carrier protein: AWM75_00145.
Acetyl-CoA => alpha-Isopropylmalate. alpha-Isopropylmalate + CoA <=> Acetyl-CoA + 3-Methyl-2-oxobutanoic acid + H2O (R01213, EC 2.3.3.13). Catalysed by 2-isopropylmalate synthase: AWM75_01670.
Phosphoenolpyruvate => Pyruvate. Nucleoside triphosphate + Pyruvate <=> NDP + Phosphoenolpyruvate (R02320, EC 2.7.1.40). Catalysed by pyruvate kinase: AWM75_00445, AWM75_06750.
Oxaloacetate => Pyruvate. Oxaloacetate + 2 Sodium cation <=> Pyruvate + CO2 + 2 Sodium cation (R12212, EC 7.2.4.2). Catalysed by oxaloacetate decarboxylase (Na+ extruding) subunit alpha: AWM75_07100; carboxybiotin decarboxylase: AWM75_07085.
(S)-Malate <=> Fumarate. (S)-Malate <=> Fumarate + H2O (R01082, EC 4.2.1.2). Catalysed by fumarate hydratase, class II: AWM75_07565.
(S)-Lactate <=> Pyruvate. (S)-Lactate + NAD+ <=> Pyruvate + NADH + H+ (R00703, EC 1.1.1.27). Catalysed by L-lactate dehydrogenase: AWM75_03430, AWM75_03765.
Acetaldehyde <=> Acetyl-CoA. Acetaldehyde + CoA + NAD+ <=> Acetyl-CoA + NADH + H+ (R00228, EC 1.2.1.10). Catalysed by acetaldehyde dehydrogenase / alcohol dehydrogenase: AWM75_01495.
Acetaldehyde <=> Acetate. Acetaldehyde + NAD+ + H2O <=> Acetate + NADH + H+ (R00710, EC 1.2.1.3). Catalysed by aldehyde dehydrogenase (NAD+): AWM75_04260.
Ethanol <=> Acetaldehyde. Ethanol + NAD+ <=> Acetaldehyde + NADH + H+ (R00754, EC 1.1.1.1). Catalysed by acetaldehyde dehydrogenase / alcohol dehydrogenase: AWM75_01495; alcohol dehydrogenase, propanol-preferring: adhP (AWM75_01675).
(R)-S-Lactoylglutathione => (R)-Lactate. (R)-S-Lactoylglutathione + H2O <=> Glutathione + (R)-Lactate (R01736, EC 3.1.2.6). Catalysed by hydroxyacylglutathione hydrolase: AWM75_03455, AWM75_03880.
(R)-S-Lactoylglutathione <=> Methylglyoxal. (R)-S-Lactoylglutathione <=> Glutathione + Methylglyoxal (R02530, EC 4.4.1.5). Catalysed by lactoylglutathione lyase: AWM75_01405, AWM75_01640.

Modules complete in this genome:
Phosphate acetyltransferase-acetate kinase pathway, acetyl-CoA => acetate (M00579)
Pyruvate oxidation, pyruvate => acetyl-CoA (M00307)
